A KEGG organism pathway
Organism: Limnoglobus roseus (Prokaryotes > Bacteria > Planctomycetota > Limnoglobus)
Genes are placed on KEGG's reference pathway by orthology. The organism may not use every step.

[Reaction sequence 1]
1. Nitrate <=> Nitrite. Nitrite + Acceptor + H2O <=> Nitrate + Reduced acceptor (R00798, EC 1.7.99.-). Catalysed by assimilatory nitrate reductase catalytic subunit: PX52LOC_00361.
2. Nitrite => Ammonia. Ammonia + 2 H2O + 6 Oxidized ferredoxin <=> Nitrite + 6 Reduced ferredoxin + 6 H+ (R00790, EC 1.7.7.1). Catalysed by ferredoxin-nitrite reductase: nirA (PX52LOC_07455). Alternatively: Ammonia + 3 NAD+ + 2 H2O <=> Nitrite + 3 NADH + 3 H+ (R00787, EC 1.7.1.4). Catalysed by nitrite reductase [NAD(P)H] small subunit: PX52LOC_00362; nitrite reductase [NAD(P)H] large subunit: PX52LOC_00363, PX52LOC_00360. Alternatively: Ammonia + 3 NADP+ + 2 H2O <=> Nitrite + 3 NADPH + 3 H+ (R00789, EC 1.7.1.4). Catalysed by nitrite reductase [NAD(P)H] small subunit: PX52LOC_00362; nitrite reductase [NAD(P)H] large subunit: PX52LOC_00363, PX52LOC_00360.

[Further reactions]
- Ammonia => L-Glutamine. ATP + L-Glutamate + Ammonia <=> ADP + Orthophosphate + L-Glutamine (R00253, EC 6.3.1.2). Catalysed by glutamine synthetase: glnA (PX52LOC_00090), PX52LOC_02610.
- L-Glutamine => L-Glutamate. 2 L-Glutamate + 2 Oxidized ferredoxin <=> L-Glutamine + 2-Oxoglutarate + 2 Reduced ferredoxin + 2 H+ (R00021, EC 1.4.7.1). Catalysed by glutamate synthase (ferredoxin): PX52LOC_07472.
- L-Glutamate <=> Ammonia. L-Glutamate + NAD+ + H2O <=> 2-Oxoglutarate + Ammonia + NADH + H+ (R00243, EC 1.4.1.3). Catalysed by glutamate dehydrogenase (NAD(P)+): PX52LOC_02633.
- L-Glutamate <=> Ammonia. L-Glutamate + NADP+ + H2O <=> 2-Oxoglutarate + Ammonia + NADPH + H+ (R00248, EC 1.4.1.13, 1.4.1.3). Catalysed by glutamate dehydrogenase (NAD(P)+): PX52LOC_02633; glutamate synthase (NADPH) small chain: gltD (PX52LOC_07473).
- L-Glutamine => L-Glutamate. 2 L-Glutamate + NADP+ <=> L-Glutamine + 2-Oxoglutarate + NADPH + H+ (R00114, EC 1.4.1.13). Catalysed by glutamate synthase (NADPH) small chain: gltD.
- CO2 => HCO3-. HCO3- + H+ <=> CO2 + H2O (R10092, EC 4.2.1.1). Catalysed by carbonic anhydrase: PX52LOC_05532, PX52LOC_06695, PX52LOC_07953, PX52LOC_00603.
- HCO3- + Cyanate => Carbamate. Cyanate + H+ + HCO3- <=> CO2 + Carbamate (R03546, EC 4.2.1.104). Catalysed by cyanate lyase: cynS (PX52LOC_00329).
- 2-Nitropropane => Nitrite. Ethylnitronate + Oxygen + Reduced FMN <=> Acetaldehyde + Nitrite + FMN + H2O (R00025, EC 1.13.12.16). Catalysed by nitronate monooxygenase: PX52LOC_03332.
- Nitrile => Ammonia. Nitrile + 2 H2O <=> Carboxylate + Ammonia (R00540, EC 3.5.5.1). Catalysed by nitrilase: PX52LOC_03589, PX52LOC_04805.

[Other genes on the map]
- PX52LOC_00367: myristoyl transferase [K15576]
- PX52LOC_00366: ABC transporter permease [K15577]
- PX52LOC_00365: ABC transporter ATP-binding protein [K15578; EC 7.3.2.4]
- PX52LOC_00364: ABC transporter ATP-binding protein [K15579]

This pathway is Nitrogen metabolism - Limnoglobus roseus.
KEGG pathway lrs00910
Class: Metabolism > Energy metabolism

[Modules complete in this genome]
- Assimilatory nitrate reduction, nitrate => ammonia (M00531)
